Selenocompound metabolism - Arachidicoccus ginsenosidimutans
KEGG pathway arb00450
Organism: Arachidicoccus ginsenosidimutans (Prokaryotes > Bacteria > Bacteroidota > Arachidicoccus)
Genes are placed on KEGG's reference pathway by orthology. The organism may not use every step.
Only part of this genome's gene assignments is listed here.
Class: Metabolism > Metabolism of other amino acids

Reactions
- L-Selenocysteine => L-Alanine + Hydrogen selenide. L-Selenocysteine + Reduced acceptor <=> Hydrogen selenide + L-Alanine + Acceptor (R03599, EC 4.4.1.16). Catalysed by cysteine desulfurase / selenocysteine lyase: A9P82_06175.
- Selenate => Adenylyl selenate. ATP + Selenate <=> Diphosphate + Adenylyl selenate (R04929, EC 2.7.7.4). Catalysed by sulfate adenylyltransferase subunit 1: A9P82_09380; sulfate adenylyltransferase subunit 2: A9P82_09375.
- Selenohomocysteine => L-Selenomethionine. Selenohomocysteine + 5-Methyltetrahydropteroyltri-L-glutamate <=> L-Selenomethionine + Tetrahydropteroyltri-L-glutamate (R09365, EC 2.1.1.13, 2.1.1.14). Catalysed by 5-methyltetrahydrofolate--homocysteine methyltransferase: A9P82_01540, A9P82_01550; 5-methyltetrahydropteroyltriglutamate--homocysteine methyltransferase: A9P82_09780.
- L-Selenomethionine => Selenomethionyl-tRNA(Met). ATP + L-Selenomethionine + tRNA(Met) <=> AMP + Diphosphate + Selenomethionyl-tRNA(Met) (R04773, EC 6.1.1.10). Catalysed by methionyl-tRNA synthetase: A9P82_14815.
- Selenite => Hydrogen selenide. Hydrogen selenide + 3 NADP+ + 3 H2O <=> Selenite + 3 NADPH + 5 H+ (R03596, EC 1.8.1.9). Catalysed by thioredoxin reductase (NADPH): A9P82_06935, A9P82_14510.
- Methylselenic acid => Methaneselenol. 2 NADPH + 2 H+ + Methylselenic acid <=> 2 NADP+ + 2 H2O + Methaneselenol (R09372, EC 1.8.1.9). Catalysed by thioredoxin reductase (NADPH): A9P82_06935, A9P82_14510.
